RNA processing > RNA 3'-end processing > mRNA polyadenylation > Cleavage and Polyadenylation Specificity Factor (CPSF) complex > component CPSF160/Yhh1
Petunia axillaris, MapMan bin assignment (PLAZA 5.0)

Identifier: 16.3.1.2.1
Parent bin: RNA processing > RNA 3'-end processing > mRNA polyadenylation > Cleavage and Polyadenylation Specificity Factor (CPSF) complex

Genes assigned to this bin (1):
- Peaxi162Scf00192g01018
